One subsystem of EMBL GEMs Roseivirga spongicola UST030701 084, a genome-scale metabolic model of Roseivirga spongicola UST030701 084: 5 reactions and 4 genes.
The model file names no subsystems; reactions are grouped by the subsystem or pathway that their identifiers have in BiGG, VMH, KEGG or MetaCyc, so a group may be only a fragment of its pathway.

- 3-(4-Hydroxyphenyl)pyruvate + O2 => CO2 + Homogentisate in the cytosol. 4 Hydroxyphenylpyruvateoxygen oxidoreductase (EC 1.13.11.27), encoded by WP_068219259.1.
- O2 + Homogentisate => H+ + 4 Maleylacetoacetate in the cytosol. Homogentisateoxygen 1 2 oxidoreductase  decyclizing (EC 1.13.11.5), encoded by WP_068219258.1.
- 4 Maleylacetoacetate => 4 Fumarylacetoacetate in the cytosol. Maleylacetoacetate isomerase (EC 5.2.1.2), no gene assigned.
- H2O + 4 Fumarylacetoacetate => Acetoacetate + Fumarate + H+ in the cytosol. Fumarylacetoacetase (EC 3.7.1.2), encoded by WP_068219260.1.
- 2-Hydroxyhepta-2-4-dienedioate <=> 2-Oxohept-3-ene-1,7-dioate in the cytosol. 2-hydroxyhepta-2,4-diene-1,7-dioate isomerase, encoded by WP_068224332.1.

Genes: WP_068219259.1, WP_068219260.1, WP_068219258.1, WP_068224332.1

Subsystem: Tyrosine metabolism